EMBL GEMs Roseovarius aestuarii CECT 7745: Transport, extracellular
Organism: Roseovarius aestuarii CECT 7745
21 reactions and 18 genes.
The model file names no subsystems; reactions are grouped by the subsystem or pathway that their identifiers have in BiGG, VMH, KEGG or MetaCyc, so a group may be only a fragment of its pathway.

reaction | equation | compartment | EC | gene rule | PMID
ACALDt: Acetaldehyde reversible transport | Acetaldehyde [extracellular space] ⇌ Acetaldehyde [cytosol] | several | - | none (spontaneous) | -
ALAt2r: L alanine reversible transport via proton symport | L-Alanine [extracellular space] + H+ [extracellular space] ⇌ L-Alanine [cytosol] + H+ [cytosol] | several | - | WP_085800363.1 or WP_085802176.1 | -
ALAt4: Alanine-Sodium symporter | L-Alanine [extracellular space] + Sodium [extracellular space] → L-Alanine [cytosol] + Sodium [cytosol] | several | - | WP_085802176.1 | -
ARAB_Dt: D arabinose reversible transport | D Arabinose [extracellular space] ⇌ D Arabinose [cytosol] | several | - | - | -
BUTt2r: Butyrate transport via proton symport, reversible | Butyrate (n-C4:0) [extracellular space] + H+ [extracellular space] ⇌ Butyrate (n-C4:0) [cytosol] + H+ [cytosol] | several | - | - | -
BZt: Benzoate transport (diffusion) | Benzoate [extracellular space] ⇌ Benzoate [cytosol] | several | - | none (spontaneous) | -
CHLt2: Choline transport via proton symport | Choline [extracellular space] + H+ [extracellular space] ⇌ Choline [cytosol] + H+ [cytosol] | several | - | WP_085800436.1 | -
CO2t: CO2 transporter via diffusion | CO2 [extracellular space] ⇌ CO2 [cytosol] | several | - | none (spontaneous) | -
DRIBabc: Deoxyribose transport via ABC system | ATP [cytosol] + H2O [cytosol] + Deoxyribose [extracellular space] → ADP [cytosol] + H+ [cytosol] + Phosphate [cytosol] + Deoxyribose [cytosol] | several | - | - | -
ETHAt: Ethanolamine transport via diffusion  extracellular | Ethanolamine [extracellular space] ⇌ Ethanolamine [cytosol] | several | - | - | -
GLYt2r: Glycine reversible transport via proton symport | Glycine [extracellular space] + H+ [extracellular space] ⇌ Glycine [cytosol] + H+ [cytosol] | several | - | WP_085802176.1 | -
H2Ot: H2O transport via diffusion | H2O [extracellular space] ⇌ H2O [cytosol] | several | - | WP_085800931.1 (can also be spontaneous) | -
H2St | Hydrogen sulfide [extracellular space] ⇌ Hydrogen sulfide [cytosol] | several | - | none (spontaneous) | -
Kt2r: Potassium reversible transport  via proton symport | H+ [extracellular space] + Potassium [extracellular space] → H+ [cytosol] + Potassium [cytosol] | several | - | WP_085801703.1 or WP_085802385.1 | -
NAt3_1: Sodium proton antiporter  HNA is 11 | Sodium [cytosol] + H+ [extracellular space] → H+ [cytosol] + Sodium [extracellular space] | several | - | WP_085799510.1 or WP_085800445.1 or WP_085800446.1 or WP_085800448.1 or WP_085800449.1 or WP_085800450.1 or WP_085801603.1 | -
NH4t: Ammonia reversible transport | Ammonium [extracellular space] ⇌ Ammonium [cytosol] | several | - | WP_085798569.1 or WP_085801774.1 (can also be spontaneous) | -
O2t: O2 transport  diffusion | O2 [extracellular space] ⇌ O2 [cytosol] | several | - | none (spontaneous) | -
PIt2r: Phosphate reversible transport via symport | H+ [extracellular space] + Phosphate [extracellular space] ⇌ H+ [cytosol] + Phosphate [cytosol] | several | - | WP_085801630.1 | -
PNTOt4: Pantothenate sodium symporter | Sodium [extracellular space] + (R)-Pantothenate [extracellular space] ⇌ Sodium [cytosol] + (R)-Pantothenate [cytosol] | several | - | WP_085802012.1 | -
SO4t4_2: SO4t4 2 | 2 Sodium [extracellular space] + Sulfate [extracellular space] → 2 Sodium [cytosol] + Sulfate [cytosol] | several | - | WP_085802511.1 | -
UREAt: Urea transport via facilitate diffusion | Urea [extracellular space] ⇌ Urea [cytosol] | several | - | - | -